Urea degradation in Kutzneria buriramensis

Class: Nitrogen metabolism. Proteins placed by automatic annotation (unreviewed entries).

Sub-pathway: CO(2) and NH(3) from urea (urease route)
Step 1 of 1: urease (EC 3.5.1.5). Genes: ureA (BCF44_12556, A0A3E0GVE4), ureC (BCF44_12558, A0A3E0GWL9), ureB (BCF44_12557, A0A3E0GX73)
  urea + 2 H2O + H(+) = hydrogencarbonate + 2 NH4(+) [RHEA:20557]
